Phytic acid biosynthesis (lipid-independent)

Organism: Corchorus olitorius
Source: Plant Reactome R-COL-1119434; GO: obsolete myo-inositol hexakisphosphate biosynthetic process, lipid-independent (GO:0033548)

Inferred computationally, by protein orthology, from the curated rice pathway; names of forms and residue numbers follow that pathway's proteins.

Parent pathway: Phytic acid biosynthesis

Steps, following the curated links (steps without a link are placed after those that make their inputs):

1. Conversion of InsP3 into InsP4
Inputs: I(3,4,6)P3 + ATP
Outputs: I(3,4,5,6)P4 + ADP
Location: cytosol
Catalysed by: ITPK, inositol-1,3,4-trisphosphate 5-kinase activity (EC 2.7.1.159)
Where:
  I(3,4,6)P3 = 1D-myo-inositol 3,4,6-trisphosphate
  I(3,4,5,6)P4 = 1D-myo-inositol 3,4,5,6-tetrakisphosphate(8-)
  ITPK = any of Homologues of ITPK5, A0A1R3HH69
  Homologues of ITPK5 = any of A0A1R3JEN0, A0A1R3FZ52
Next: step 2

2. Conversion of InsP4 into InsP5
Inputs: I(3,4,5,6)P4 + ATP
Outputs: I(1,3,4,5,6)P5 + ADP
Location: cytosol
Catalysed by: ITPK, inositol-3,4,5,6-tetrakisphosphate 1-kinase activity (EC 2.7.1.134)
Where:
  I(1,3,4,5,6)P5 = myo-inositol 1,3,4,5,6-pentakisphosphate(10-)
Next: step 3

3. Conversion of InsP5 to phytate
Inputs: I(1,3,4,5,6)P5 + ATP
Outputs: IP6 + ADP
Location: cytosol
Catalysed by: A0A1R3G2J0, inositol-1,2,3,4,6-pentakisphosphate 5-kinase activity (EC 2.7.1.140)
Where:
  IP6 = myo-inositol hexakisphosphate(12-)

4. Conversion of Glu-6P into Inositol-3P
Inputs: Glc6P
Outputs: I3P
Location: cytosol
Catalysed by: A0A1R3KAL7, inositol-3-phosphate synthase activity (EC 5.5.1.4)
Where:
  Glc6P = D-glucopyranose 6-phosphate
  I3P = 1D-myo-inositol 3-phosphate
Next: step 5

5. Conversion of Inositol-3P into InsP2
Inputs: I3P + ATP
Outputs: I(3,4)P2 + ADP
Location: cytosol
Catalysed by: A0A1R3J9T7, obsolete 2-phosphoglycerate kinase activity (EC 2.7.2)
Where:
  I(3,4)P2 = 1D-myo-inositol 3,4-bisphosphate

6. Conversion of Inositol-3P into Myo-Inositol
Inputs: I3P + H2O
Outputs: Ins + Pi
Location: cytosol
Catalysed by: Homologues of IMP-1, inositol monophosphate 1-phosphatase activity (EC 3.1.3.25)
Where:
  Ins = myo-inositol
  Homologues of IMP-1 = any of A0A1R3H2X3, A0A1R3H605

Members (8): A0A1R3FZ52, A0A1R3G2J0, A0A1R3H2X3, A0A1R3H605, A0A1R3HH69, A0A1R3J9T7, A0A1R3JEN0, A0A1R3KAL7